Nucleotide excision repair - Sphaerospermopsis kisseleviana
KEGG pathway skv03420
Organism: Sphaerospermopsis kisseleviana (Prokaryotes > Bacteria > Cyanobacteriota > Sphaerospermopsis)
Derived from the reference map by orthology, which does not show that the pathway is active here.
Only part of this genome's gene assignments is listed here.
Class: Genetic Information Processing > Replication and repair

## Genes
  NIES73_48690: DNA ligase, NAD-dependent [K01972; EC 6.5.1.2]
  NIES73_31890: DNA polymerase I [K02335; EC 2.7.7.7]
  NIES73_05620: ATP-dependent DNA helicase PcrA [K03657; EC 5.6.2.4]
  NIES73_18930: UvrD\/REP helicase [K03657; EC 5.6.2.4]
  NIES73_26160: transcription-repair coupling factor [K03723; EC 5.6.2.4]
